Pathway: ABC transporters - Uruburuella testudinis
KEGG pathway ute02010
Organism: Uruburuella testudinis (Prokaryotes > Bacteria > Betaproteobacteria > Uruburuella)
Genes are placed on KEGG's reference pathway by orthology. The organism may not use every step.
Only part of this genome's gene assignments is listed here.
Class: Environmental Information Processing > Membrane transport

Interactions and regulation (reference wiring, genes placed by orthology)
* Sulfate/Thiosulfate is linked to the complex of LVJ83_08955 [cysA] + cysW + cysT (relation type not given).
* Orthophosphate is linked to the complex of pstB + pstA + pstC + pstS (relation type not given).
* Nitrate/Nitrite/Cyanate is linked to the complex of LVJ83_00075 [nrtC] + ntrB + LVJ83_00065 [nrtA] (relation type not given).
* Capsular polysaccharide is linked to LVJ83_12585 [kpsT] (relation type not given).
* L-Glutamate/L-Aspartate is linked to the complex of LVJ83_03215 [gltL] + LVJ83_03205 [gltJ] (relation type not given).
* Thiamine is linked to LVJ83_00420 [thiQ] (relation type not given).
* Fe3+ is linked to the complex of LVJ83_10015 [afuC] + LVJ83_10010 [afuB] (relation type not given).
* Molybdate is linked to the complex of LVJ83_05815 [modC] + modB + modA (relation type not given).
* L-Cystine is linked to the complex of LVJ83_04075 [tcyC] + LVJ83_04065 [tcyA] (relation type not given).
* Lipoprotein is linked to lolD (relation type not given).
* Putrescine is linked to the complex of potA + LVJ83_10180 [potH] (relation type not given).
* Lipopolysaccharide is linked to the complex of lptB + lptG + lptF (relation type not given).
* Betaine/Choline/L-Proline is linked to LVJ83_00455 [proV] (relation type not given).
* Urea is linked to the complex of urtE + urtD + urtC + urtB + urtA (relation type not given).
* Oligopeptide is linked to the complex of oppF + oppD + oppC + oppB + LVJ83_04035 [oppA] (relation type not given).
* Dipeptide/Heme/5-Aminolevulinate is linked to LVJ83_02640 [dppA] (relation type not given).
* Phospholipid is linked to the complex of mlaE + mlaD (relation type not given).
* Coelichelin/Fe-enterobactin is linked to LVJ83_02085 [fagD] (relation type not given).
* Fe(III)hydroxamate is linked to the complex of fhuB + LVJ83_07285 [fhuC] (relation type not given).

Genes
* LVJ83_00455: betaine/proline/choline family ABC transporter ATP-binding protein [K02000; EC 7.6.2.9]
* LVJ83_10015: ABC transporter ATP-binding protein [K02010; EC 7.2.2.7]
* LVJ83_10010: iron ABC transporter permease [K02011]
* LVJ83_05815: ATP-binding cassette domain-containing protein [K02017; EC 7.3.2.5]
* modB (LVJ83_05810): molybdate transport system permease protein [K02018]
* modA (LVJ83_05800): molybdate transport system substrate-binding protein [K02020]
* pstB (LVJ83_11810): phosphate ABC transporter ATP-binding protein PstB [K02036; EC 7.3.2.1]
* pstC (LVJ83_11820): phosphate transport system permease protein [K02037]
* pstA (LVJ83_11815): phosphate transport system permease protein [K02038]
* pstS (LVJ83_11825): phosphate transport system substrate-binding protein [K02040]
* LVJ83_08955: sulfate/molybdate ABC transporter ATP-binding protein [K02045; EC 7.3.2.3]
* cysT (LVJ83_08945): sulfate/thiosulfate transport system permease protein [K02046]
* cysW (LVJ83_08950): sulfate/thiosulfate transport system permease protein [K02047]
* LVJ83_00420: ABC transporter ATP-binding protein [K02062; EC 7.6.2.15]
* mlaE (LVJ83_13520): phospholipid/cholesterol/gamma-HCH transport system permease protein [K02066]
* mlaD (LVJ83_13515): phospholipid/cholesterol/gamma-HCH transport system substrate-binding protein [K02067]
* LVJ83_04065: amino acid ABC transporter substrate-binding protein [K02424]
* lptB (LVJ83_02475): LPS export ABC transporter ATP-binding protein [K06861; EC 7.5.2.5]
* lptF (LVJ83_11610): lipopolysaccharide export system permease protein [K07091]
* LVJ83_12585: ABC transporter ATP-binding protein [K09689; EC 7.6.2.12]
* lolD (LVJ83_06600): lipoprotein-releasing system ATP-binding protein [K09810; EC 7.6.2.-]
* ftsX (LVJ83_00505): cell division transport system permease protein [K09811]
* ftsE (LVJ83_00500): cell division transport system ATP-binding protein [K09812]
* LVJ83_03205: amino acid ABC transporter permease [K10003]
* LVJ83_03215: amino acid ABC transporter ATP-binding protein [K10004; EC 7.4.2.1]
* LVJ83_04075: amino acid ABC transporter ATP-binding protein [K10010; EC 7.4.2.1]
* oppF (LVJ83_12135): murein tripeptide/oligopeptide ABC transporter ATP binding protein OppF [K10823]
* LVJ83_07285: ATP-binding cassette domain-containing protein [K10829; EC 7.2.2.16]
* LVJ83_10180: ABC transporter permease subunit [K11075]
* potA (LVJ83_10175): polyamine ABC transporter ATP-binding protein [K11076; EC 7.6.2.16]
* msbA (LVJ83_05295): lipid A export permease/ATP-binding protein MsbA [K11085; EC 7.5.2.6]
* lptG (LVJ83_11605): lipopolysaccharide export system permease protein [K11720]
* urtA (LVJ83_00990): urea transport system substrate-binding protein [K11959]
* urtB (LVJ83_00985): urea transport system permease protein [K11960]
* urtC (LVJ83_00980): urea transport system permease protein [K11961]
* urtD (LVJ83_00975): urea transport system ATP-binding protein [K11962]
* urtE (LVJ83_00970): urea transport system ATP-binding protein [K11963]
* LVJ83_02640: ABC transporter substrate-binding protein [K12368]
* LVJ83_08490: ABC transporter permease [K13895]
* LVJ83_00065: ABC transporter substrate-binding protein [K15576]
* ntrB (LVJ83_00070): nitrate/nitrite transport system permease protein [K15577]
* LVJ83_00075: ABC transporter ATP-binding protein [K15578; EC 7.3.2.4]
* LVJ83_04035: ABC transporter substrate-binding protein [K15580]
* oppB (LVJ83_12150): oligopeptide ABC transporter permease OppB [K15581]
* oppC (LVJ83_12145): oligopeptide ABC transporter permease OppC [K15582]
* oppD (LVJ83_12140): oligopeptide ABC transporter ATP-binding protein OppD [K15583]
* cydD (LVJ83_08325): ATP-binding cassette, subfamily C, bacterial CydD [K16013]
* LVJ83_09450: sulfate ABC transporter substrate-binding protein [K23163]
* fhuB (LVJ83_07275): ferric hydroxamate transport system permease protein [K23228]
* LVJ83_02085: iron-siderophore ABC transporter substrate-binding protein [K25286]
